Organism: Dethiosulfovibrio peptidovorans DSM 11002. Proteins placed by automatic annotation (unreviewed entries).

Sub-pathway: D-glyceraldehyde 3-phosphate and glycerone phosphate from D-glucose
Step 2 of 4: glucose-6-phosphate isomerase (EC 5.3.1.9). Genes: pgi (Dpep_0066, D2Z2E2)
  alpha-D-glucose 6-phosphate = beta-D-fructose 6-phosphate [RHEA:11816]
Step 3 of 4: 6-phosphofructokinase (EC 2.7.1.11). Genes: pfkA (Dpep_0221, D2Z335)
  beta-D-fructose 6-phosphate + ATP = beta-D-fructose 1,6-bisphosphate + ADP + H(+) [RHEA:16109]

Sub-pathway: D-glyceraldehyde 3-phosphate from glycerone phosphate
Step 1 of 1: triose-phosphate isomerase (EC 5.3.1.1). Genes: tpiA (Dpep_2138, D2Z3C0)
  D-glyceraldehyde 3-phosphate = dihydroxyacetone phosphate [RHEA:18585]

Sub-pathway: pyruvate from D-glyceraldehyde 3-phosphate
Step 2 of 5: phosphoglycerate kinase (EC 2.7.2.3). Genes: pgk (Dpep_2137, D2Z3B9)
  (2R)-3-phosphoglycerate + ATP = (2R)-3-phospho-glyceroyl phosphate + ADP [RHEA:14801]
Step 3 of 5: phosphoglycerate mutase (2,3-diphosphoglycerate-dependent) (EC 5.4.2.11); phosphoglycerate mutase (2,3-diphosphoglycerate-independent) (EC 5.4.2.12). Genes: gpmA (Dpep_1649, D2Z878)
  (2R)-2-phosphoglycerate = (2R)-3-phosphoglycerate [RHEA:15901]
Step 4 of 5: phosphopyruvate hydratase (EC 4.2.1.11). Genes: eno (Dpep_1900, D2Z8X7)
  (2R)-2-phosphoglycerate = phosphoenolpyruvate + H2O [RHEA:10164]
Step 5 of 5: pyruvate kinase (EC 2.7.1.40). Genes: Dpep_2060 (D2Z2S1)
  pyruvate + ATP = phosphoenolpyruvate + ADP + H(+) [RHEA:18157]

Pathway: glycolysis (carbohydrate degradation) in Dethiosulfovibrio peptidovorans DSM 11002.
